One subsystem of EMBL GEMs Roseivivax atlanticus 22II s10s, a genome-scale metabolic model of Roseivivax atlanticus 22II s10s: 12 reactions and 8 genes.
The model file names no subsystems; reactions are grouped by the subsystem or pathway that their identifiers have in BiGG, VMH, KEGG or MetaCyc, so a group may be only a fragment of its pathway.

- 2-Amino-4-hydroxy-6-(erythro-1,2,3-trihydroxypropyl)dihydropteridine triphosphate + 3 H2O => Dihydroneopterin + 2 H+ + 3 Phosphate in the cytosol. Alkaline phosphatase  Dihydroneopterin (EC 3.1.3.1), encoded by WP_051487530.1.
- Glycolaldehyde + H2O + Nicotinamide adenine dinucleotide => Glycolate + 2 H+ + Nicotinamide adenine dinucleotide - reduced in the cytosol. Glycolaldehyde dehydrogenase (EC 1.2.1.21), encoded by WP_043843673.1.
- ATP + 2 Amino 4 hydroxy 6 hydroxymethyl 7 8 dihydropteridine => AMP + H+ + 2 Amino 4 hydroxy 6 hydroxymethyl 7 8 dihydropteridine diphosphate in the cytosol. 2-amino-4-hydroxy-6-hydroxymethyldihydropteridine diphosphokinase, encoded by WP_081749790.1.
- 4-Aminobenzoate + 2 Amino 4 hydroxy 6 hydroxymethyl 7 8 dihydropteridine diphosphate => Dihydropteroate + Diphosphate in the cytosol. Dihydropteroate synthase (EC 2.5.1.15), encoded by WP_043843815.1 or WP_081749790.1.
- 5,10-Methylenetetrahydrofolate + Nicotinamide adenine dinucleotide phosphate <=> 5,10-Methenyltetrahydrofolate + Nicotinamide adenine dinucleotide phosphate - reduced in the cytosol. Methylenetetrahydrofolate dehydrogenase (NADP) (EC 1.5.1.5), encoded by WP_043847109.1.
- H2O + 5,10-Methenyltetrahydrofolate <=> 10-Formyltetrahydrofolate + H+ in the cytosol. Methenyltetrahydrofolate cyclohydrolase (EC 3.5.4.9), encoded by WP_043847107.1 or WP_043847109.1.
- 10-Formyltetrahydrofolate + H2O => Formate + H+ + 5,6,7,8-Tetrahydrofolate in the cytosol. Formyltetrahydrofolate deformylase (EC 3.5.1.10), encoded by WP_043844878.1.
- ATP + Formate + 5,6,7,8-Tetrahydrofolate => 10-Formyltetrahydrofolate + ADP + Phosphate in the cytosol. Formate-tetrahydrofolate ligase (EC 6.3.4.3), encoded by WP_043847107.1.
- H2O + 5,10-Methenyltetrahydrofolate => 5-Formyltetrahydrofolate + H+ in the cytosol. Tetrahydrofolate aminomethyltransferase (EC 2.1.2.10), no gene assigned.
- 5-Formyltetrahydrofolate + L-Glutamate + H+ => 5,6,7,8-Tetrahydrofolate + N-Formyl-L-glutamate in the cytosol. 5-Formyltetrahydrofolate (EC 2.1.2.5), no gene assigned.
- 2 H+ + 5,10-Methylenetetrahydrofolate + Nicotinamide adenine dinucleotide - reduced => 5-Methyltetrahydrofolate + Nicotinamide adenine dinucleotide in the cytosol. 5,10-methylenetetrahydrofolate reductase (NADH) (EC 1.5.1.20), encoded by WP_043842161.1.
- H+ + 5,10-Methylenetetrahydrofolate + Nicotinamide adenine dinucleotide - reduced => 5-Methyltetrahydrofolate + Nicotinamide adenine dinucleotide in the cytosol. 5,10-methylenetetrahydrofolate reductase (NADH) (EC 1.5.1.20), encoded by WP_043842161.1.

Subsystem: Folate Metabolism